# Predicted complex FAM114A1-SCYL2
Organism: Homo sapiens
Complex Portal accession: CPX-16007

Components:
- SCYL2 (SCY1-like protein 2, UniProt Q6P3W7)
- FAM114A1 (Protein NOXP20, UniProt Q8IWE2)

hu.MAP: huMAP3_11362.1
Evidence: machine learning method evidence used in automatic assertion (ECO:0008004)